A KEGG organism pathway
Organism: Pseudomonas chlororaphis PA23 (Prokaryotes > Bacteria > other Gammaproteobacteria > Pseudomonas)
Projected from a reference pathway through KEGG orthologs, so not all of it need apply to this organism.

Interactions and regulation (reference wiring, genes placed by orthology)
EY04_03650 [fruB]/EY04_04750 [fruB]/EY04_25110 [fruB] activates EY04_03660 [fruA] by phosphorylation.
EY04_03655 [fruK] is linked to beta-D-Fructose 1,6-bisphosphate (relation type not given).
N-Acetyl-D-glucosamine is linked to EY04_04745 [nagE] (relation type not given).
EY04_04745 [nagE] is linked to N-Acetyl-D-glucosamine 6-phosphate (relation type not given).
EY04_31160 [ptsP] activates EY04_03965 [ptsO] by phosphorylation.
EY04_03965 [ptsO] activates EY04_03975 [ptsN] by phosphorylation.
Nitrogen is linked to EY04_03975 [ptsN] (relation type not given).
alpha,alpha-Trehalose is linked to EY04_25125 [treB] (relation type not given).
EY04_25125 [treB] is linked to alpha,alpha'-Trehalose 6-phosphate (relation type not given).

Genes
EY04_04745: PTS N-acetyl-D-glucosamine transporter [K02804; EC 2.7.1.193]
EY04_25125: trehalose permease IIC protein [K02819; EC 2.7.1.201]
EY04_03650: PTS fructose transporter subunit IIA [K23993; EC 2.7.3.9, 2.7.1.202]
EY04_04750: PTS N-acetyl-D-glucosamine transporter [K23993; EC 2.7.3.9, 2.7.1.202]
EY04_25110: PTS mannose transporter subunit IIC [K23993; EC 2.7.3.9, 2.7.1.202]
EY04_03660: FruA [K02770; EC 2.7.1.202]
EY04_03655: 1-phosphofructokinase [K00882; EC 2.7.1.56]
EY04_31160: phosphoenolpyruvate-protein phosphotransferase [K08484; EC 2.7.3.9]
EY04_03965: phosphocarrier protein HPr [K08485]
EY04_03975: PTS fructose transporter subunit IIA [K02806; EC 2.7.1.-]

The pathway described above: Phosphotransferase system (PTS) - Pseudomonas chlororaphis PA23
KEGG pathway pch02060
Class: Environmental Information Processing > Membrane transport

The phosphoenolpyruvate (PEP)-dependent phosphotransferase system (PTS) is a major mechanism used by bacteria for uptake of carbohydrates, particularly hexoses, hexitols, and disaccharides, where the source of energy is from PEP. The PTS consists of two general components, enzyme I (EI) and histidine phosphocarrier protein (HPr), and of membrane-bound sugar specific permeases (enzymes II). Each enzyme II (EII) complex consists of one or two hydrophobic integral membrane domains (domains C and D) and two hydrophilic domains (domains A and B). EII complexes may exist as distinct proteins or as a single multidomain protein. The PTS catalyzes the uptake of carbohydrates and their conversion into their respective phosphoesters during transport. There are four successive phosphoryl transfers in the PTS. Initial autophosphorylation of EI, using PEP as a substrate, is followed by transfer of the phosphoryl group from EI to HPr. EIIA catalyzes the self-phosphoryl transfer from HPr after which the phosphoryl group is transferred to histidine or cysteine residues of EIIB. The sugar is transported through the membrane-bound EIIC and is phosphorylated by the appropriate sugar-specific EIIB.
